Propanoate metabolism - Candidatus Puniceispirillum marinum
KEGG pathway apb00640
Organism: Candidatus Puniceispirillum marinum (Prokaryotes > Bacteria > Alphaproteobacteria > Puniceispirillum)
The steps and any description are KEGG's general ones. This genome's genes are matched to them by orthology.
Only part of this genome's gene assignments is listed here.
Class: Metabolism > Carbohydrate metabolism

## Propanoyl-CoA metabolism, propanoyl-CoA => succinyl-CoA (module M00741, partly present)
1) Propanoyl-CoA => (S)-Methylmalonyl-CoA. Reaction R01859.
2) (S)-Methylmalonyl-CoA <=> (R)-Methylmalonyl-CoA. (R)-Methylmalonyl-CoA <=> (S)-Methylmalonyl-CoA (R02765, EC 5.1.99.1). Catalysed by methylmalonyl-CoA/ethylmalonyl-CoA epimerase: SAR116_0158.
3) (R)-Methylmalonyl-CoA <=> Succinyl-CoA (R00833, EC 5.4.99.2). Catalysed by methylmalonyl-CoA mutase: SAR116_1400, SAR116_1401.

## Further reactions
  Propenoyl-CoA <=> 3-Hydroxypropionyl-CoA. 3-Hydroxypropionyl-CoA <=> Propenoyl-CoA + H2O (R03045, EC 4.2.1.17). Catalysed by 3-hydroxyacyl-CoA dehydrogenase / enoyl-CoA hydratase / 3-hydroxybutyryl-CoA epimerase: SAR116_0556.
  3-Oxopropanoate => Acetyl-CoA. 3-Oxopropanoate + CoA + NAD+ <=> Acetyl-CoA + CO2 + NADH + H+ (R00705, EC 1.2.1.18, 1.2.1.27). Catalysed by malonate-semialdehyde dehydrogenase (acetylating) / methylmalonate-semialdehyde dehydrogenase: SAR116_1384.
  3-Oxopropanoate => Acetyl-CoA. 3-Oxopropanoate + CoA + NADP+ <=> Acetyl-CoA + CO2 + NADPH + H+ (R00706, EC 1.2.1.18). Catalysed by malonate-semialdehyde dehydrogenase (acetylating) / methylmalonate-semialdehyde dehydrogenase: SAR116_1384.
  (2S,3R)-3-Hydroxybutane-1,2,3-tricarboxylate <=> Succinate. (2S,3R)-3-Hydroxybutane-1,2,3-tricarboxylate <=> Pyruvate + Succinate (R00409, EC 4.1.3.30). Catalysed by isocitrate/methylisocitrate lyase: SAR116_2473.
  Propanoyl-CoA <=> Propionyladenylate. Propionyladenylate + CoA <=> AMP + Propanoyl-CoA (R00926, EC 6.2.1.1, 6.2.1.17). Catalysed by acetyl-CoA synthetase: SAR116_1878; propionyl-CoA synthetase: SAR116_0786.
  Propionyladenylate <=> Propanoate. ATP + Propanoate <=> Diphosphate + Propionyladenylate (R01354, EC 6.2.1.1, 6.2.1.17). Catalysed by acetyl-CoA synthetase: SAR116_1878; propionyl-CoA synthetase: SAR116_0786.
  Propanoyl phosphate <=> Propanoyl-CoA. Propanoyl-CoA + Orthophosphate <=> Propanoyl phosphate + CoA (R00921, EC 2.3.1.8). Catalysed by phosphate acetyltransferase: SAR116_2025.
  Enzyme N6-(dihydrolipoyl)lysine => Enzyme N6-(lipoyl)lysine. Enzyme N6-(dihydrolipoyl)lysine + NAD+ <=> Enzyme N6-(lipoyl)lysine + NADH + H+ (R07618, EC 1.8.1.4). Catalysed by dihydrolipoyl dehydrogenase: SAR116_0208, SAR116_1836.
  Propanoate <=> Propanoyl-CoA. Acetyl-CoA + Propanoate <=> Acetate + Propanoyl-CoA (R00928, EC 2.8.3.1). Catalysed by propionate CoA-transferase: SAR116_0923.
  3-Oxopropanoate <=> beta-Alanine. L-Alanine + 3-Oxopropanoate <=> Pyruvate + beta-Alanine (R00907, EC 2.6.1.18). Catalysed by beta-alanine--pyruvate transaminase: SAR116_2023.
  Acetyl-CoA => Malonyl-CoA. ATP + Acetyl-CoA + HCO3- <=> ADP + Orthophosphate + Malonyl-CoA (R00742, EC 6.4.1.2). Catalysed by acetyl-CoA carboxylase, biotin carboxylase subunit: SAR116_1040, SAR116_1774; acetyl-CoA carboxylase carboxyl transferase subunit alpha: SAR116_1916; acetyl-CoA carboxylase carboxyl transferase subunit beta: SAR116_1258.
  Malonyl-CoA => Acetyl-CoA. Malonyl-CoA <=> Acetyl-CoA + CO2 (R00233, EC 4.1.1.9). Catalysed by malonyl-CoA decarboxylase: SAR116_0872.
  (S)-Methylmalonate semialdehyde => Propanoyl-CoA. (S)-Methylmalonate semialdehyde + CoA + NAD+ <=> Propanoyl-CoA + CO2 + NADH + H+ (R00935, EC 1.2.1.27). Catalysed by malonate-semialdehyde dehydrogenase (acetylating) / methylmalonate-semialdehyde dehydrogenase: SAR116_1384.
  Succinate <=> Succinyl-CoA. ATP + Succinate + CoA <=> ADP + Orthophosphate + Succinyl-CoA (R00405, EC 6.2.1.5). Catalysed by succinyl-CoA synthetase alpha subunit: SAR116_1833; succinyl-CoA synthetase beta subunit: SAR116_1832.
  (S)-Lactate <=> Lactoyl-CoA. Lactoyl-CoA + Propanoate <=> (S)-Lactate + Propanoyl-CoA (R01449, EC 2.8.3.1). Catalysed by propionate CoA-transferase: SAR116_0923.
